Peptidoglycan biosynthesis in Sphingomonas aerophila

Class: Cell wall biogenesis. Proteins placed by automatic annotation (unreviewed entries).

Member: D-alanine--D-alanine ligase (EC 6.3.2.4). Genes: ddl (FHS94_002636, A0A7W9BF78)
  2 D-alanine + ATP = D-alanyl-D-alanine + ADP + phosphate + H(+) [RHEA:11224]
Member: UDP-N-acetylmuramate dehydrogenase (EC 1.3.1.98). Genes: murB (FHS94_002635, A0A7W9BEJ4)
  UDP-N-acetyl-alpha-D-muramate + NADP(+) = UDP-N-acetyl-3-O-(1-carboxyvinyl)-alpha-D-glucosamine + NADPH + H(+) [RHEA:12248]
Member: glutamate racemase (EC 5.1.1.3). Genes: murI (FHS94_000213, A0A7W9BA13)
  L-glutamate = D-glutamate [RHEA:12813]
Member: UDP-N-acetylmuramoyl-L-alanine--D-glutamate ligase (EC 6.3.2.9). Genes: murD (FHS94_002631, A0A7W9EV17)
  UDP-N-acetyl-alpha-D-muramoyl-L-alanine + D-glutamate + ATP = UDP-N-acetyl-alpha-D-muramoyl-L-alanyl-D-glutamate + ADP + phosphate + H(+) [RHEA:16429]
Member: UDP-N-acetylglucosamine 1-carboxyvinyltransferase (EC 2.5.1.7). Genes: murA (FHS94_001986, A0A7W9EUG1)
  phosphoenolpyruvate + UDP-N-acetyl-alpha-D-glucosamine = UDP-N-acetyl-3-O-(1-carboxyvinyl)-alpha-D-glucosamine + phosphate [RHEA:18681]
Member: UDP-N-acetylmuramate--L-alanine ligase (EC 6.3.2.8). Genes: murC (FHS94_002634, A0A7W9BEI0)
  UDP-N-acetyl-alpha-D-muramate + L-alanine + ATP = UDP-N-acetyl-alpha-D-muramoyl-L-alanine + ADP + phosphate + H(+) [RHEA:23372]
Member: UDP-N-acetylmuramoyl-L-alanyl-D-glutamate--2,6-diaminopimelate ligase (EC 6.3.2.13). Genes: murE (FHS94_002627, A0A7W9BEN6)
  UDP-N-acetyl-alpha-D-muramoyl-L-alanyl-D-glutamate + meso-2,6-diaminopimelate + ATP = UDP-N-acetyl-alpha-D-muramoyl-L-alanyl-gamma-D-glutamyl-meso-2,6-diaminopimelate + ADP + phosphate + H(+) [RHEA:23676]
Member: peptidoglycan glycosyltransferase (EC 2.4.99.28). Genes: FHS94_000291 (A0A7W9BA78), FHS94_001068 (A0A7W9BBN7), mtgA (FHS94_002220, A0A7W9BDQ3), mrdB (FHS94_000632, A0A7W9ET48), FHS94_003254 (A0A7W9EVM1)
  [GlcNAc-(1->4)-Mur2Ac(oyl-L-Ala-gamma-D-Glu-L-Lys-D-Ala-D-Ala)](n)-di-trans,octa-cis-undecaprenyl diphosphate + beta-D-GlcNAc-(1->4)-Mur2Ac(oyl-L-Ala-gamma-D-Glu-L-Lys-D-Ala-D-Ala)-di-trans,octa-cis-undecaprenyl diphosphate = [GlcNAc-(1->4)-Mur2Ac(oyl-L-Ala-gamma-D-Glu-L-Lys-D-Ala-D-Ala)](n+1)-di-trans,octa-cis-undecaprenyl diphosphate + di-trans,octa-cis-undecaprenyl diphosphate + H(+) [RHEA:23708]
Member: UDP-N-acetylmuramoyl-tripeptide--D-alanyl-D-alanine ligase (EC 6.3.2.10). Genes: murF (FHS94_002629, A0A7W9EUY8)
  D-alanyl-D-alanine + UDP-N-acetyl-alpha-D-muramoyl-L-alanyl-gamma-D-glutamyl-meso-2,6-diaminopimelate + ATP = UDP-N-acetyl-alpha-D-muramoyl-L-alanyl-gamma-D-glutamyl-meso-2,6-diaminopimeloyl-D-alanyl-D-alanine + ADP + phosphate + H(+) [RHEA:28374]
Member: phospho-N-acetylmuramoyl-pentapeptide-transferase (EC 2.7.8.13). Genes: mraY (FHS94_002630, A0A7W9EV25)
  UDP-N-acetyl-alpha-D-muramoyl-L-alanyl-gamma-D-glutamyl-meso-2,6-diaminopimeloyl-D-alanyl-D-alanine + di-trans,octa-cis-undecaprenyl phosphate = di-trans,octa-cis-undecaprenyl diphospho-N-acetyl-alpha-D-muramoyl-L-alanyl-D-glutamyl-meso-2,6-diaminopimeloyl-D-alanyl-D-alanine + UMP [RHEA:28386]
Member: undecaprenyldiphospho-muramoylpentapeptide beta-N-acetylglucosaminyltransferase (EC 2.4.1.227). Genes: murG (FHS94_002633, A0A7W9EWQ4)
  di-trans,octa-cis-undecaprenyl diphospho-N-acetyl-alpha-D-muramoyl-L-alanyl-D-glutamyl-meso-2,6-diaminopimeloyl-D-alanyl-D-alanine + UDP-N-acetyl-alpha-D-glucosamine = di-trans,octa-cis-undecaprenyl diphospho-[N-acetyl-alpha-D-glucosaminyl-(1->4)]-N-acetyl-alpha-D-muramoyl-L-alanyl-D-glutamyl-meso-2,6-diaminopimeloyl-D-alanyl-D-alanine + UDP + H(+) [RHEA:31227]
Other members. Genes: FHS94_000810 (A0A7W9BB61), FHS94_001525 (A0A7W9BCY1), FHS94_002148 (A0A7W9BDM0), FHS94_002107 (A0A7W9BDR6), FHS94_002374 (A0A7W9BEG4), murJ (FHS94_002372, A0A7W9BER5), FHS94_003626 (A0A7W9BGD7), FHS94_002450 (A0A7W9EUW6)
